Phenylalanine biosynthesis I

Organism: Chondrus crispus
Source: Plant Reactome R-CCR-1119389; GO: obsolete L-phenylalanine biosynthetic process from chorismate via phenylpyruvate (GO:0033585)

Inferred computationally, by protein orthology, from the curated rice pathway; names of forms and residue numbers follow that pathway's proteins.

Part of: Amino acid biosynthesis

Steps in order:

Step 1: chorismate mutase
Inputs: CRSM [plastid stroma]
Outputs: prephenate [cytosol]
Catalysed by: CHC_T00003833001 [cytosol], chorismate mutase activity (EC 5.4.99.5)
Where:
  CRSM = chorismic acid
  prephenate = prephenic acid
Next: step 2

Step 2: prephenate dehydratase
Inputs: prephenate
Outputs: phenylpyruvate + H2O + CO2
Location: cytosol
Catalysed by: CHC_T00003465001, prephenate dehydratase activity (EC 4.2.1.51)
Where:
  phenylpyruvate = keto-phenylpyruvic acid

Participating genes (2): CHC_T00003465001, CHC_T00003833001